CTP biosynthesis via de novo pathway in Streptomyces violaceus subsp. violarus

Class: Pyrimidine metabolism. Proteins placed by automatic annotation (unreviewed entries).

Sub-pathway: UDP from UMP (UMPK route)
Step 1 of 1: UMP kinase (EC 2.7.4.22). Genes: pyrH (FHS41_007053, A0A7W4ZXB7)
  UMP + ATP = UDP + ADP [RHEA:24400]

Sub-pathway: CTP from UDP
Step 2 of 2: CTP synthase (glutamine hydrolyzing) (EC 6.3.4.2). Genes: pyrG (FHS41_006496, A0A7W4ZWR4)
  UTP + L-glutamine + ATP + H2O = CTP + L-glutamate + ADP + phosphate + 2 H(+) [RHEA:26426]
  L-glutamine + H2O = L-glutamate + NH4(+) [RHEA:15889]
  UTP + NH4(+) + ATP = CTP + ADP + phosphate + 2 H(+) [RHEA:16597]
